2494701.30 (emmamglass/ProbioticsAndWomensHealth): Drug metabolism - other enzymes
Organism: Enterobacter chengduensis
14 reactions and 16 genes.
The model file names no subsystems; reactions are grouped by the subsystem or pathway that their identifiers have in BiGG, VMH, KEGG or MetaCyc, so a group may be only a fragment of its pathway.
Gene identifiers with a prefix, such as enc:ECL_04964, appear to be sequence matches in KEGG and can belong to other species.

reaction | equation | compartment | EC | gene rule | PMID
rxn11757_c: 5-fluorouridine:phosphate alpha-D-ribosyltransferase | Ribose 1-phosphate + 5-FU => 5-Fluorouridine + Phosphate | cytosol | 2.4.2.3 | enc:ECL_04964 | -
rxn11760_c: ATP:5-fluorouridine 5'-phosphotransferase | ATP + 5-Fluorouridine <=> 5-Fluorouridine monophosphate + ADP + H+ | cytosol | 2.7.1.48 | enl:A3UG_15250 or ial:IALB_0134 | -
rxn11750_c: 5'-deoxy-5-fluorouridine:phosphate deoxy-alpha-D-ribosyltransferase | 5-Deoxyribose-1-phosphate + 5-FU => Doxifluridine + Phosphate | cytosol | 2.4.2.4 | echg:FY206_03785 | -
rxn11749_c: 5'-deoxy-5-fluorocytidine aminohydrolase | 5'-Deoxy-5-fluorocytidine + H2O + H+ <=> Doxifluridine + NH3 | cytosol | 3.5.4.5 | echg:FY206_16655 or dau:Daud_2046 | -
rxn11758_c: 5-fluorodeoxyuridine:phosphate deoxy-alpha-D-ribosyltransferase | deoxyribose-1-phosphate + 5-FU => Floxuridine + Phosphate | cytosol | 2.4.2.4 | echg:FY206_03785 | -
rxn11761_c: ATP:5-fluorodeoxyuridine 5'-phosphotransferase | ATP + Floxuridine <=> 5-Fluorodeoxyuridine monophosphate + ADP + H+ | cytosol | 2.7.1.21 | echg:FY206_13915 | -
rxn11756_c: alpha-fluoro-beta-ureidopropionic acid amidohydrolase | 2-Fluoro-3-ureidopropionic acid + H2O + 2 H+ => alpha-Fluoro-beta-alanine + CO2 + NH3 | cytosol | 3.5.1.6 | sfw:WN53_16760 | -
rxn11766_c: 6-Methylthiopurine 5'-Monophosphate Ribonucleotide:Diphosphate Phospho-D-Ribosyltransferase | 6-Methylmercaptopurine + PRPP <=> 6-Methylthioinosine-5'-monophosphate + PPi + H+ | cytosol | 2.4.2.8 | ahk:NCTC10172_01117 or echg:FY206_04510 or paeu:BN889_05176 | -
rxn11765_c: 6-Thioinosine 5'-Monophosphate:Diphosphate Phospho-D-Ribosyltransferase | Mercaptopurine + PRPP <=> 6-Thioinosine 5'-monophosphate + PPi + H+ | cytosol | 2.4.2.8 | ahk:NCTC10172_01117 or echg:FY206_04510 or paeu:BN889_05176 | -
rxn11768_c: 6-thioinosine 5'-monophosphate:NAD+ oxidoreductase | H2O + NAD + 6-Thioinosine 5'-monophosphate <=> 6-Thioxanthine 5'-monophosphate + NADH + H+ | cytosol | 1.1.1.205 | echg:FY206_18160 or cag:Cagg_3391 | -
rxn11772_c: 6-Thioxanthine 5'-Monophosphate:L-Glutamine Amido-Ligase (Amp-Forming) | 6-Thioxanthine 5'-monophosphate + H2O + ATP + L-Glutamine <=> 6-Thioguanosine monophosphate + PPi + AMP + L-Glutamate + 3 H+ | cytosol | 6.3.5.2 | ecle:ECNIH2_16800 | -
rxn11773_c: 6-Thioguanosine Monophosphate:Diphosphate Phospho-D-Ribosyltransferase | Thioguanine + PRPP <=> PPi + H+ + 6-Thioguanosine monophosphate | cytosol | 2.4.2.8 | ahk:NCTC10172_01117 or echg:FY206_04510 or paeu:BN889_05176 | -
rxn11778_c: acetyl-CoA:acetylhydrazine N-acetyltransferase | Acetylhydrazine + Acetyl-CoA => Diacetylhydrazine + CoA | cytosol | 2.3.1.5 | mfj:MFLOJ_40720 or pjd:Pjdr2_3277 | -
rxn11776_c: acetyl-CoA: isoniazid N-acetyltransferase | Isoniazid + Acetyl-CoA => N-Acetylisoniazid + CoA | cytosol | 2.3.1.5 | mfj:MFLOJ_40720 or pjd:Pjdr2_3277 | -

Genes: ecle:ECNIH2_16800, enc:ECL_04964, echg:FY206_03785, sfw:WN53_16760, enl:A3UG_15250, ial:IALB_0134, ahk:NCTC10172_01117, echg:FY206_04510, paeu:BN889_05176, echg:FY206_16655, dau:Daud_2046, echg:FY206_18160, cag:Cagg_3391, echg:FY206_13915, mfj:MFLOJ_40720, pjd:Pjdr2_3277